Organism: Magnolia biondii
Source: MapMan bin assignment (PLAZA 5.0)

Tryptophan aminotransferase (1):
MBI16_g23856_MAGBIO

Flavin-dependent monooxygenase (11):
MBI01_g06512_MAGBIO, MBI01_g23467_MAGBIO, MBI05_g28280_MAGBIO, MBI06_g06675_MAGBIO, MBI06_g27437_MAGBIO, MBI06_g27465_MAGBIO, MBI06_g39402_MAGBIO, MBI07_g21079_MAGBIO, MBI11_g02280_MAGBIO, MBI11_g41622_MAGBIO, MBI16_g17462_MAGBIO

MapMan bin: Phytohormone action > auxin > biosynthesis > indole-3-pyruvic acid (IPyA) pathway
Identifier: 11.2.1.1
Parent bin: Phytohormone action > auxin > biosynthesis
Child terms with annotated genes: Phytohormone action > auxin > biosynthesis > indole-3-pyruvic acid (IPyA) pathway > tryptophan aminotransferase (1); Phytohormone action > auxin > biosynthesis > indole-3-pyruvic acid (IPyA) pathway > flavin-dependent monooxygenase (YUCCA) (11)
